Pathway: Lysine biosynthesis - Pseudomonas simiae PCL1751
KEGG pathway pfw00300
Organism: Pseudomonas simiae PCL1751 (Prokaryotes > Bacteria > other Gammaproteobacteria > Pseudomonas)
Genes are placed on KEGG's reference pathway by orthology. The organism may not use every step.
Class: Metabolism > Amino acid metabolism

## Lysine biosynthesis, succinyl-DAP pathway, aspartate => lysine (module M00016, complete in this genome)
(1) L-Aspartate => 4-Phospho-L-aspartate. ATP + L-Aspartate <=> ADP + 4-Phospho-L-aspartate (R00480, EC 2.7.2.4). Catalysed by aspartate kinase: lysC (PF1751_v1c42510).
(2) 4-Phospho-L-aspartate => L-Aspartate 4-semialdehyde. L-Aspartate 4-semialdehyde + Orthophosphate + NADP+ <=> 4-Phospho-L-aspartate + NADPH + H+ (R02291, EC 1.2.1.11). Catalysed by aspartate-semialdehyde dehydrogenase: asd (PF1751_v1c36980).
(3) L-Aspartate 4-semialdehyde => (2S,4S)-4-Hydroxy-2,3,4,5-tetrahydrodipicolinate. L-Aspartate 4-semialdehyde + Pyruvate <=> (2S,4S)-4-Hydroxy-2,3,4,5-tetrahydrodipicolinate + H2O (R10147, EC 4.3.3.7). Catalysed by 4-hydroxy-tetrahydrodipicolinate synthase: PF1751_v1c13500, dapA (PF1751_v1c14050), PF1751_v1c28510.
(4) (2S,4S)-4-Hydroxy-2,3,4,5-tetrahydrodipicolinate => 2,3,4,5-Tetrahydrodipicolinate. 2,3,4,5-Tetrahydrodipicolinate + NAD+ + H2O <=> (2S,4S)-4-Hydroxy-2,3,4,5-tetrahydrodipicolinate + NADH + H+ (R04198, EC 1.17.1.8). Catalysed by 4-hydroxy-tetrahydrodipicolinate reductase: dapB (PF1751_v1c47170). Alternatively: 2,3,4,5-Tetrahydrodipicolinate + NADP+ + H2O <=> (2S,4S)-4-Hydroxy-2,3,4,5-tetrahydrodipicolinate + NADPH + H+ (R04199, EC 1.17.1.8). Catalysed by 4-hydroxy-tetrahydrodipicolinate reductase: dapB.
(5) 2,3,4,5-Tetrahydrodipicolinate => N-Succinyl-2-L-amino-6-oxoheptanedioate. Succinyl-CoA + 2,3,4,5-Tetrahydrodipicolinate + H2O <=> CoA + N-Succinyl-2-L-amino-6-oxoheptanedioate (R04365, EC 2.3.1.117). Catalysed by 2,3,4,5-tetrahydropyridine-2,6-dicarboxylate N-succinyltransferase: dapD (PF1751_v1c12110).
(6) N-Succinyl-2-L-amino-6-oxoheptanedioate <=> N-Succinyl-LL-2,6-diaminoheptanedioate. N-Succinyl-LL-2,6-diaminoheptanedioate + 2-Oxoglutarate <=> N-Succinyl-2-L-amino-6-oxoheptanedioate + L-Glutamate (R04475, EC 2.6.1.17). Catalysed by acetylornithine/N-succinyldiaminopimelate aminotransferase: argD (PF1751_v1c15920), pqqI (PF1751_v1c50310); N-succinyldiaminopimelate aminotransferase: dapC (PF1751_v1c12140).
(7) N-Succinyl-LL-2,6-diaminoheptanedioate => LL-2,6-Diaminoheptanedioate. N-Succinyl-LL-2,6-diaminoheptanedioate + H2O <=> Succinate + LL-2,6-Diaminoheptanedioate (R02734, EC 3.5.1.18). Catalysed by succinyl-diaminopimelate desuccinylase: dapE (PF1751_v1c12060).
(8) LL-2,6-Diaminoheptanedioate <=> meso-2,6-Diaminoheptanedioate (R02735, EC 5.1.1.7). Catalysed by diaminopimelate epimerase: PF1751_v1c19270, dapF (PF1751_v1c29940), dapF (PF1751_v1c53530).
(9) meso-2,6-Diaminoheptanedioate => L-Lysine. meso-2,6-Diaminoheptanedioate <=> L-Lysine + CO2 (R00451, EC 4.1.1.20). Catalysed by diaminopimelate decarboxylase: lysA (PF1751_v1c53520).

## Further reactions
* meso-2,6-Diaminoheptanedioate => UDP-N-acetylmuramoyl-L-alanyl-gamma-D-glutamyl-meso-2,6-diaminopimelate. ATP + UDP-N-acetylmuramoyl-L-alanyl-D-glutamate + meso-2,6-Diaminoheptanedioate <=> ADP + Orthophosphate + UDP-N-acetylmuramoyl-L-alanyl-gamma-D-glutamyl-meso-2,6-diaminopimelate (R02788, EC 6.3.2.13). Catalysed by UDP-N-acetylmuramoyl-L-alanyl-D-glutamate--2,6-diaminopimelate ligase: murE (PF1751_v1c09020).
* UDP-N-acetylmuramoyl-L-alanyl-gamma-D-glutamyl-meso-2,6-diaminopimelate => UDP-N-acetylmuramoyl-L-alanyl-D-glutamyl-6-carboxy-L-lysyl-D-alanyl-D-alanine. ATP + UDP-N-acetylmuramoyl-L-alanyl-gamma-D-glutamyl-meso-2,6-diaminopimelate + D-Alanyl-D-alanine <=> ADP + Orthophosphate + UDP-N-acetylmuramoyl-L-alanyl-D-glutamyl-6-carboxy-L-lysyl-D-alanyl-D-alanine (R04617, EC 6.3.2.10). Catalysed by UDP-N-acetylmuramoyl-tripeptide--D-alanyl-D-alanine ligase: murF (PF1751_v1c09030).
* L-Homoserine <=> L-Aspartate 4-semialdehyde. L-Homoserine + NAD+ <=> L-Aspartate 4-semialdehyde + NADH + H+ (R01773, EC 1.1.1.3). Catalysed by homoserine dehydrogenase: hom (PF1751_v1c44930).
* L-Homoserine <=> L-Aspartate 4-semialdehyde. L-Homoserine + NADP+ <=> L-Aspartate 4-semialdehyde + NADPH + H+ (R01775, EC 1.1.1.3). Catalysed by homoserine dehydrogenase: hom.

## Modules complete in this genome
* Lysine biosynthesis, succinyl-DAP pathway, aspartate => lysine (M00016)
